Organism: Amphibalanus amphitrite. Proteins placed by automatic annotation (unreviewed entries).

Member: cholesterol 7-desaturase (EC 1.14.19.21). Genes: daf-36 (FJT64_023123, A0A6A4WGL7)
  cholesterol + NADPH + O2 + H(+) = 7-dehydrocholesterol + NADP(+) + 2 H2O [RHEA:45024]
  cholesterol + NADH + O2 + H(+) = 7-dehydrocholesterol + NAD(+) + 2 H2O [RHEA:51644]

Pathway: dafachronic acid biosynthesis (steroid hormone biosynthesis) in Amphibalanus amphitrite.
